# Glutathione metabolism - Methylosinus trichosporium
KEGG pathway mtw00480
Organism: Methylosinus trichosporium (Prokaryotes > Bacteria > Alphaproteobacteria > Methylosinus)
Genes are placed on KEGG's reference pathway by orthology. The organism may not use every step.
Class: Metabolism > Metabolism of other amino acids

## Glutathione biosynthesis, glutamate => glutathione (module M00118, complete in this genome)
Step 1: L-Glutamate => gamma-L-Glutamyl-L-cysteine. ATP + L-Glutamate + L-Cysteine <=> ADP + Orthophosphate + gamma-L-Glutamyl-L-cysteine (R00894, EC 6.3.2.2). Catalysed by glutamate---cysteine ligase: CQW49_17545.
Step 2: gamma-L-Glutamyl-L-cysteine => Glutathione. ATP + gamma-L-Glutamyl-L-cysteine + Glycine <=> ADP + Orthophosphate + Glutathione (R00497, EC 6.3.2.3). Catalysed by glutathione synthase: CQW49_19395.

## Further reactions
  5-Oxoproline => L-Glutamate. ATP + 5-Oxoproline + 2 H2O <=> ADP + Orthophosphate + L-Glutamate (R00251, EC 3.5.2.9). Catalysed by 5-oxoprolinase (ATP-hydrolysing) subunit A: CQW49_06425; 5-oxoprolinase (ATP-hydrolysing) subunit C: CQW49_06415.
  NADPH + Glutathione disulfide => NADP+ + Glutathione. 2 Glutathione + NADP+ <=> Glutathione disulfide + NADPH + H+ (R00115, EC 1.8.1.7). Catalysed by glutathione reductase (NADPH): gor (CQW49_14250).
  Glutathione => Glutathione disulfide. Hydrogen peroxide + 2 Glutathione <=> Glutathione disulfide + 2 H2O (R00274, EC 1.11.1.9). Catalysed by glutathione peroxidase: CQW49_06010, CQW49_06015.
  Glutathione => Cys-Gly + L-Glutamate. Glutathione + H2O <=> Cys-Gly + L-Glutamate (R00494, EC 3.4.19.13). Catalysed by gamma-glutamyltranspeptidase / glutathione hydrolase: ggt (CQW49_02400).
  Cys-Gly => Glycine + L-Cysteine. Cys-Gly + H2O <=> L-Cysteine + Glycine (R00899, EC 3.4.11.1, 3.4.11.2). Catalysed by leucyl aminopeptidase: CQW49_05060, CQW49_06060; aminopeptidase N: CQW49_19460.
  Glutathione + L-Amino acid => (5-L-Glutamyl)-L-amino acid + Cys-Gly. Glutathione + L-Amino acid <=> Cys-Gly + (5-L-Glutamyl)-L-amino acid (R01262, EC 2.3.2.2). Catalysed by gamma-glutamyltranspeptidase / glutathione hydrolase: ggt.
  RX + Glutathione => R-S-Glutathione. RX + Glutathione <=> Halide + R-S-Glutathione (R03522, EC 2.5.1.18). Catalysed by glutathione S-transferase: CQW49_00695, CQW49_02025, CQW49_02040, CQW49_04395, CQW49_05560, CQW49_16550, CQW49_23115.
  R-S-Glutathione => R-S-Cysteinylglycine + L-Glutamate. R-S-Glutathione + H2O <=> R-S-Cysteinylglycine + L-Glutamate (R03916, EC 2.3.2.2). Catalysed by gamma-glutamyltranspeptidase / glutathione hydrolase: ggt.
  R-S-Cysteinylglycine => S-Substituted L-cysteine + Glycine. R-S-Cysteinylglycine + H2O <=> S-Substituted L-cysteine + Glycine (R04951, EC 3.4.11.1, 3.4.11.2). Catalysed by leucyl aminopeptidase: CQW49_05060, CQW49_06060; aminopeptidase N: CQW49_19460.
  Glutathione <=> Cys-Gly + 5-Oxoproline (R11861, EC 4.3.2.7). Catalysed by glutathione-specific gamma-glutamylcyclotransferase: CQW49_20955.
  NADP+ => NADPH. Isocitrate + NADP+ <=> 2-Oxoglutarate + CO2 + NADPH + H+ (R00267, EC 1.1.1.42). Catalysed by isocitrate dehydrogenase: CQW49_01450.
  L-Ornithine => Putrescine. L-Ornithine <=> Putrescine + CO2 (R00670, EC 4.1.1.17). Catalysed by ornithine decarboxylase: CQW49_06695.

## Compounds on the reference map, across all species
NADPH; NADP+; Acetyl-CoA; L-Glutamate; Glycine; Glutathione; Ascorbate; L-Ornithine; L-Cysteine; Glutathione disulfide; Putrescine; L-Amino acid; Spermidine; gamma-L-Glutamyl-L-cysteine; Spermine; RX; Cys-Gly; Cadaverine; 5-Oxoproline; Trypanothione; R-S-Glutathione; Trypanothione disulfide; Bis-gamma-glutamylcystine; (5-L-Glutamyl)-L-amino acid; Dehydroascorbate; S-Substituted L-cysteine; S-Substituted N-acetyl-L-cysteine; R-S-Cysteinylglycine; Glutathionylspermidine; Glutathionylspermine; Bis(glutathionyl)spermine; Bis(glutathionyl)spermine disulfide; Aminopropylcadaverine; Glutathionylaminopropylcadaverine; Homotrypanothione; Homotrypanothione disulfide; Tryparedoxin; Tryparedoxin disulfide

## Modules complete in this genome
  Glutathione biosynthesis, glutamate => glutathione (M00118)

## Related pathways
  Arginine biosynthesis; Alanine, aspartate and glutamate metabolism; Cysteine and methionine metabolism; Taurine and hypotaurine metabolism; Cyanoamino acid metabolism
